Chorismate biosynthesis in Aequorivita lipolytica

Class: Metabolic intermediate biosynthesis. Proteins placed by automatic annotation (unreviewed entries).

Sub-pathway: chorismate from D-erythrose 4-phosphate and phosphoenolpyruvate
Step 3 of 7: 3-dehydroquinate dehydratase (EC 4.2.1.10). Genes: aroQ (ESV24_11910, A0A5C6YN79)
  3-dehydroquinate = 3-dehydroshikimate + H2O [RHEA:21096]
Step 5 of 7: shikimate kinase (EC 2.7.1.71). Genes: aroK (ESV24_14560, A0A5C6YLV8)
  shikimate + ATP = 3-phosphoshikimate + ADP + H(+) [RHEA:13121]
Step 6 of 7: 3-phosphoshikimate 1-carboxyvinyltransferase (EC 2.5.1.19). Genes: ESV24_01855 (A0A5C6YUA3)
  3-phosphoshikimate + phosphoenolpyruvate = 5-O-(1-carboxyvinyl)-3-phosphoshikimate + phosphate [RHEA:21256]
Step 7 of 7: chorismate synthase (EC 4.2.3.5). Genes: aroC (ESV24_12385, A0A5C6YM61)
  5-O-(1-carboxyvinyl)-3-phosphoshikimate = chorismate + phosphate [RHEA:21020]
